Pentose phosphate pathway in Flavimobilis marinus

Class: Carbohydrate degradation. Proteins placed by automatic annotation (unreviewed entries).

Sub-pathway: D-glyceraldehyde 3-phosphate and beta-D-fructose 6-phosphate from D-ribose 5-phosphate and D-xylulose 5-phosphate (non-oxidative stage)
Step 2 of 3: transaldolase (EC 2.2.1.2). Genes: tal (SAMN04488035_1352, A0A1I2FL29)
  D-sedoheptulose 7-phosphate + D-glyceraldehyde 3-phosphate = D-erythrose 4-phosphate + beta-D-fructose 6-phosphate [RHEA:17053]

Sub-pathway: D-ribulose 5-phosphate from D-glucose 6-phosphate (oxidative stage)
Step 1 of 3: glucose-6-phosphate dehydrogenase (NADP(+)) (EC 1.1.1.49); glucose-6-phosphate dehydrogenase [NAD(P)(+)] (EC 1.1.1.363). Genes: zwf (SAMN04488035_1158, A0A1I2F6I7)
  D-glucose 6-phosphate + NADP(+) = 6-phospho-D-glucono-1,5-lactone + NADPH + H(+) [RHEA:15841]
Step 2 of 3: 6-phosphogluconolactonase (EC 3.1.1.31). Genes: pgl (SAMN04488035_1156, A0A1I2F8Q2)
  6-phospho-D-glucono-1,5-lactone + H2O = 6-phospho-D-gluconate + H(+) [RHEA:12556]
Step 3 of 3: phosphogluconate dehydrogenase (NADP(+)-dependent, decarboxylating) (EC 1.1.1.44). Genes: SAMN04488035_1403 (A0A1I2FNH2)
  6-phospho-D-gluconate + NADP(+) = D-ribulose 5-phosphate + CO2 + NADPH [RHEA:10116]
